UDP-alpha-D-glucuronate biosynthesis in Nesterenkonia xinjiangensis

Class: Nucleotide-sugar biosynthesis. Proteins placed by automatic annotation (unreviewed entries).

Sub-pathway: UDP-alpha-D-glucuronate from UDP-alpha-D-glucose
Step 1 of 1: UDP-glucose 6-dehydrogenase (EC 1.1.1.22). Genes: HNR09_002730 (A0A7Z0GNM0)
  UDP-alpha-D-glucose + 2 NAD(+) + H2O = UDP-alpha-D-glucuronate + 2 NADH + 3 H(+) [RHEA:23596]
